MapMan bin: Nutrient uptake > metal homeostasis > copper > regulation > copper homeostasis regulator (SPL7)
Species: Elaeis guineensis
Database: MapMan bin assignment (PLAZA 5.0)
Identifier: 25.4.3.1.1
Parent bin: Nutrient uptake > metal homeostasis > copper > regulation

Genes assigned to this bin (1):
- p5.00_sc00173_p0026
